A KEGG organism pathway
Organism: Leptotrichia shahii (Prokaryotes > Bacteria > Fusobacteriota > Leptotrichia)
Derived from the reference map by orthology, which does not show that the pathway is active here.

Reaction sequence 1 (genes listed for only part of it)
Step 1: GTP => 2,5-Diamino-6-(5-phospho-D-ribosylamino)pyrimidin-4(3H)-one. GTP + 4 H2O <=> Formate + 2,5-Diamino-6-(5-phospho-D-ribosylamino)pyrimidin-4(3H)-one + 2 Orthophosphate (R00425, EC 3.5.4.25). Catalysed by 3,4-dihydroxy 2-butanone 4-phosphate synthase / GTP cyclohydrolase II: JCM16776_0678.
Step 2: 2,5-Diamino-6-(5-phospho-D-ribosylamino)pyrimidin-4(3H)-one => 5-Amino-6-(5'-phosphoribosylamino)uracil. 2,5-Diamino-6-(5-phospho-D-ribosylamino)pyrimidin-4(3H)-one + H2O <=> 5-Amino-6-(5'-phosphoribosylamino)uracil + Ammonia (R03459, EC 3.5.4.26). Catalysed by diaminohydroxyphosphoribosylaminopyrimidine deaminase / 5-amino-6-(5-phosphoribosylamino)uracil reductase: JCM16776_0680.
Step 3: 5-Amino-6-(5'-phosphoribosylamino)uracil => 5-Amino-6-(5'-phospho-D-ribitylamino)uracil. 5-Amino-6-(5'-phospho-D-ribitylamino)uracil + NADP+ <=> 5-Amino-6-(5'-phosphoribosylamino)uracil + NADPH + H+ (R03458, EC 1.1.1.193). Catalysed by diaminohydroxyphosphoribosylaminopyrimidine deaminase / 5-amino-6-(5-phosphoribosylamino)uracil reductase: JCM16776_0680.
Step 4: 5-Amino-6-(5'-phospho-D-ribitylamino)uracil => 5-Amino-6-(1-D-ribitylamino)uracil. Reaction R07280. No gene is listed for this step.
Step 5: New starting compound: D-Ribulose 5-phosphate => L-3,4-Dihydroxybutan-2-one 4-phosphate. D-Ribulose 5-phosphate <=> L-3,4-Dihydroxybutan-2-one 4-phosphate + Formate (R07281, EC 4.1.99.12). Catalysed by 3,4-dihydroxy 2-butanone 4-phosphate synthase / GTP cyclohydrolase II: JCM16776_0678.
Step 6: 5-Amino-6-(1-D-ribitylamino)uracil + L-3,4-Dihydroxybutan-2-one 4-phosphate => 6,7-Dimethyl-8-(D-ribityl)lumazine. 5-Amino-6-(1-D-ribitylamino)uracil + L-3,4-Dihydroxybutan-2-one 4-phosphate <=> 6,7-Dimethyl-8-(D-ribityl)lumazine + 2 H2O + Orthophosphate (R04457, EC 2.5.1.78). Catalysed by 6,7-dimethyl-8-ribityllumazine synthase: ribH (JCM16776_0681).
Step 7: 6,7-Dimethyl-8-(D-ribityl)lumazine => Riboflavin. 2 6,7-Dimethyl-8-(D-ribityl)lumazine <=> Riboflavin + 5-Amino-6-(1-D-ribitylamino)uracil (R00066, EC 2.5.1.9). Catalysed by riboflavin synthase: JCM16776_0679.
Step 8: Riboflavin => FMN. ATP + Riboflavin <=> ADP + FMN (R00549, EC 2.7.1.26). Catalysed by riboflavin kinase / FMN adenylyltransferase: JCM16776_1009.
Step 9: FMN => FAD. ATP + FMN <=> Diphosphate + FAD (R00161, EC 2.7.7.2). Catalysed by riboflavin kinase / FMN adenylyltransferase: JCM16776_1009.

Further reactions
FMN => Riboflavin. FMN + H2O <=> Riboflavin + Orthophosphate (R00548, EC 3.1.3.2). Catalysed by acid phosphatase (class B): JCM16776_1778.
FMN => Reduced FMN. Reduced FMN + NAD+ <=> FMN + NADH + H+ (R05705, EC 1.5.1.39). Catalysed by FMN reductase [NAD(P)H]: JCM16776_0544.
FMN => Reduced FMN. Reduced FMN + NADP+ <=> FMN + NADPH + H+ (R05706, EC 1.5.1.39). Catalysed by FMN reductase [NAD(P)H]: JCM16776_0544.
Dimethylallyl diphosphate => Dimethylallyl phosphate. Dimethylallyl diphosphate + H2O <=> Dimethylallyl phosphate + Orthophosphate (R12896, EC 3.6.1.-). Catalysed by ADP-ribose diphosphatase: JCM16776_1254.

This pathway is Riboflavin metabolism - Leptotrichia shahii.
KEGG pathway lsz00740
Class: Metabolism > Metabolism of cofactors and vitamins
